L-serine biosynthesis in Oryzias melastigma

Class: Amino-acid biosynthesis. Proteins placed by automatic annotation (unreviewed entries).

Sub-pathway: L-serine from 3-phospho-D-glycerate
Step 1 of 3: phosphoglycerate dehydrogenase (EC 1.1.1.95). Genes: ENSOMEG00000003140.1 (A0A3B3BB12)
  (2R)-3-phosphoglycerate + NAD(+) = 3-phosphooxypyruvate + NADH + H(+) [RHEA:12641]
Step 2 of 3: phosphoserine transaminase (EC 2.6.1.52). Genes: ENSOMEG00000014182.1 (A0A3B3C481)
  O-phospho-L-serine + 2-oxoglutarate = 3-phosphooxypyruvate + L-glutamate [RHEA:14329]
Step 2 of 3: phosphoserine transaminase (EC 2.6.1.52). Genes: ENSOMEG00000014182.1 (A0A3B3DL42)
  O-phospho-L-serine + 2-oxoglutarate = 3-phosphooxypyruvate + L-glutamate [RHEA:14329]
  4-(phosphooxy)-L-threonine + 2-oxoglutarate = (R)-3-hydroxy-2-oxo-4-phosphooxybutanoate + L-glutamate [RHEA:16573]
Step 3 of 3: phosphoserine phosphatase (EC 3.1.3.3). Genes: ENSOMEG00000016258.1 (A0A3B3CCE0)
  O-phospho-D-serine + H2O = D-serine + phosphate [RHEA:24873]
  O-phospho-L-serine + H2O = L-serine + phosphate [RHEA:21208]
